L-phenylalanine biosynthesis in Exophiala spinifera

Class: Amino-acid biosynthesis. Proteins placed by automatic annotation (unreviewed entries).

Other members. Genes: PV08_04061 (A0A0D1YP00)
